Organism: Aspergillus homomorphus CBS 101889. Proteins placed by automatic annotation (unreviewed entries).

Member: 2-methoxy-6-polyprenyl-1,4-benzoquinol methylase (EC 2.1.1.201). Genes: COQ5 (BO97DRAFT_359078, A0A395IC07)
  a 2-methoxy-6-(all-trans-polyprenyl)benzene-1,4-diol + S-adenosyl-L-methionine = a 5-methoxy-2-methyl-3-(all-trans-polyprenyl)benzene-1,4-diol + S-adenosyl-L-homocysteine + H(+) [RHEA:28286]
Member: 3-demethylubiquinol 3-O-methyltransferase (EC 2.1.1.64); polyprenyldihydroxybenzoate methyltransferase (EC 2.1.1.114). Genes: COQ3 (BO97DRAFT_395788, A0A395HP66)
  a 3-demethylubiquinol + S-adenosyl-L-methionine = a ubiquinol + S-adenosyl-L-homocysteine + H(+) [RHEA:44380]
  a 3-demethylubiquinone + S-adenosyl-L-methionine = a ubiquinone + S-adenosyl-L-homocysteine [RHEA:81215]
  a 3,4-dihydroxy-5-(all-trans-polyprenyl)benzoate + S-adenosyl-L-methionine = a 4-hydroxy-3-methoxy-5-(all-trans-polyprenyl)benzoate + S-adenosyl-L-homocysteine + H(+) [RHEA:44452]
Member: 4-hydroxybenzoate polyprenyltransferase (EC 2.5.1.39). Genes: BO97DRAFT_336578 (A0A395I965)
  an all-trans-polyprenyl diphosphate + 4-hydroxybenzoate = a 4-hydroxy-3-(all-trans-polyprenyl)benzoate + diphosphate [RHEA:44504]
Member: 3-demethoxyubiquinol 3-hydroxylase (EC 1.14.99.60). Genes: COQ7 (BO97DRAFT_407000, A0A395HQR7)
  a 5-methoxy-2-methyl-3-(all-trans-polyprenyl)benzene-1,4-diol + AH2 + O2 = a 3-demethylubiquinol + A + H2O [RHEA:50908]
Member: 2-methoxy-6-polyprenylphenol 4-hydroxylase (EC 1.14.15.46); 4-hydroxy-3-polyprenylbenzoate 5-hydroxylase (EC 1.14.15.45). Genes: COQ6 (BO97DRAFT_439133, A0A395IAS8)
  a 2-methoxy-6-(all-trans-polyprenyl)phenol + 2 reduced [2Fe-2S]-[ferredoxin] + O2 + 2 H(+) = a 2-methoxy-6-(all-trans-polyprenyl)benzene-1,4-diol + 2 oxidized [2Fe-2S]-[ferredoxin] + H2O [RHEA:81183]
  a 4-hydroxy-3-(all-trans-polyprenyl)benzoate + 2 reduced [2Fe-2S]-[ferredoxin] + O2 + 2 H(+) = a 3,4-dihydroxy-5-(all-trans-polyprenyl)benzoate + 2 oxidized [2Fe-2S]-[ferredoxin] + H2O [RHEA:81195]
Other members. Genes: BO97DRAFT_395861 (A0A395HQ83)

Pathway: ubiquinone biosynthesis (cofactor biosynthesis) in Aspergillus homomorphus CBS 101889.
